Organism: Rodentibacter genomosp. 2. Proteins placed by automatic annotation (unreviewed entries).

Member: tRNA (guanine(46)-N(7))-methyltransferase (EC 2.1.1.33). Genes: trmB (BKK55_04175, A0A1V3JLD0)
  guanosine(46) in tRNA + S-adenosyl-L-methionine = N(7)-methylguanosine(46) in tRNA + S-adenosyl-L-homocysteine [RHEA:42708]

Pathway: N(7)-methylguanine-tRNA biosynthesis (trna modification) in Rodentibacter genomosp. 2.
